# Manes.17G122400 targets

Organism: Manihot esculenta
Source: PlantRegMap
Method: promoter scan with the factor's binding motif, no further support

Genes with the motif in their promoter (260):
Manes.01G000900, Manes.01G011700, Manes.01G030400, Manes.01G054000, Manes.01G056000, Manes.01G060800, Manes.01G094900, Manes.01G102300, Manes.01G109700, Manes.01G135100, Manes.01G138500, Manes.01G139800, Manes.01G146200, Manes.01G149500, Manes.01G171300, Manes.01G200900, Manes.01G201000, Manes.01G204400, Manes.01G208900, Manes.01G209600, Manes.01G211200, Manes.01G225200, Manes.01G230100, Manes.01G234400, Manes.01G245400,
Manes.01G263800, Manes.02G003000, Manes.02G027400, Manes.02G048600, Manes.02G068400, Manes.02G090700, Manes.02G092700, Manes.02G096900, Manes.02G110600, Manes.02G110800, Manes.02G116700, Manes.02G128500, Manes.02G133200, Manes.02G133400, Manes.02G136300, Manes.02G157200, Manes.02G160700, Manes.02G162900, Manes.02G188000, Manes.03G008800, Manes.03G010300, Manes.03G025500, Manes.03G030800, Manes.03G056500, Manes.03G063200,
Manes.03G063300, Manes.03G084000, Manes.03G084100, Manes.03G084200, Manes.03G099500, Manes.03G106900, Manes.03G143200, Manes.03G148600, Manes.03G163700, Manes.03G165300, Manes.03G165900, Manes.03G169300, Manes.03G176300, Manes.03G182400, Manes.03G206600, Manes.04G000500, Manes.04G001000, Manes.04G006400, Manes.04G023400, Manes.04G029000, Manes.04G045700, Manes.04G062600, Manes.04G069800, Manes.04G117400, Manes.04G126300,
Manes.04G126400, Manes.04G126600, Manes.04G142900, Manes.05G023700, Manes.05G033100, Manes.05G034200, Manes.05G063400, Manes.05G067700, Manes.05G089100, Manes.05G094700, Manes.05G104000, Manes.05G157600, Manes.05G166500, Manes.05G189800, Manes.05G195700, Manes.05G201700, Manes.06G042400, Manes.06G045000, Manes.06G058600, Manes.06G060800, Manes.06G081700, Manes.06G089600, Manes.06G113100, Manes.06G134300, Manes.06G140700,
Manes.06G174800, Manes.07G004700, Manes.07G006000, Manes.07G009100, Manes.07G046900, Manes.07G088400, Manes.07G088800, Manes.07G094900, Manes.07G121300, Manes.07G136400, Manes.08G003800, Manes.08G006500, Manes.08G011800, Manes.08G029600, Manes.08G033400, Manes.08G049600, Manes.08G092000, Manes.08G115100, Manes.08G121600, Manes.08G123600, Manes.08G139700, Manes.08G159300, Manes.08G161700, Manes.08G168000, Manes.08G170900,
Manes.08G173400, Manes.09G025400, Manes.09G026600, Manes.09G054400, Manes.09G121600, Manes.09G127600, Manes.09G135500, Manes.09G141400, Manes.09G154800, Manes.09G171400, Manes.09G175000, Manes.09G186300, Manes.09G188000, Manes.10G037800, Manes.10G039900, Manes.10G042300, Manes.10G042400, Manes.10G066900, Manes.10G077100, Manes.10G083600, Manes.10G112300, Manes.10G125300, Manes.10G133000, Manes.11G002100, Manes.11G028300,
Manes.11G035300, Manes.11G042300, Manes.11G047700, Manes.11G055000, Manes.11G062500, Manes.11G067900, Manes.11G101800, Manes.11G102200, Manes.11G148700, Manes.11G154600, Manes.11G157800, Manes.12G002500, Manes.12G017800, Manes.12G023500, Manes.12G026600, Manes.12G053400, Manes.12G055200, Manes.12G060000, Manes.12G060100, Manes.12G060200, Manes.12G069200, Manes.12G088100, Manes.12G094900, Manes.12G107300, Manes.12G119600,
Manes.12G128500, Manes.12G139300, Manes.12G141700, Manes.12G142400, Manes.12G143200, Manes.12G146000, Manes.12G148400, Manes.12G151300, Manes.12G156700, Manes.13G005300, Manes.13G012800, Manes.13G018200, Manes.13G021800, Manes.13G033200, Manes.13G050200, Manes.13G086000, Manes.13G098000, Manes.13G106900, Manes.13G131900, Manes.13G140100, Manes.13G151800, Manes.14G005000, Manes.14G005100, Manes.14G014700, Manes.14G015000,
Manes.14G034600, Manes.14G063600, Manes.14G066800, Manes.14G080600, Manes.14G097500, Manes.14G140600, Manes.14G141000, Manes.14G165900, Manes.14G169600, Manes.15G001300, Manes.15G004700, Manes.15G007600, Manes.15G034200, Manes.15G034800, Manes.15G044100, Manes.15G061100, Manes.15G065000, Manes.15G068000, Manes.15G099200, Manes.15G100600, Manes.15G122500, Manes.15G126400, Manes.15G144600, Manes.15G157900, Manes.15G174700,
Manes.15G180200, Manes.15G188500, Manes.16G001800, Manes.16G015300, Manes.16G036900, Manes.16G038100, Manes.16G038300, Manes.16G115800, Manes.16G117000, Manes.16G120000, Manes.16G122400, Manes.17G011700, Manes.17G012900, Manes.17G017200, Manes.17G031900, Manes.17G042100, Manes.17G042800, Manes.17G114600, Manes.18G039600, Manes.18G043100, Manes.18G047400, Manes.18G081800, Manes.18G101300, Manes.18G113000, Manes.18G129500,
Manes.S000900, Manes.S005500, Manes.S021700, Manes.S030700, Manes.S044300, Manes.S065600, Manes.S071700, Manes.S078300, Manes.S080700, Manes.S106200
